Glycerolipid metabolism - Candidatus Tokpelaia hoelldoblerii
KEGG pathway thd00561
Organism: Candidatus Tokpelaia hoelldoblerii (Prokaryotes > Bacteria > Alphaproteobacteria > Tokpelaia)
Genes are placed on KEGG's reference pathway by orthology. The organism may not use every step.
Class: Metabolism > Lipid metabolism

## Reactions
  1-Acyl-sn-glycerol 3-phosphate => Phosphatidate. Phosphatidate + CoA <=> 1-Acyl-sn-glycerol 3-phosphate + Acyl-CoA (R02241, EC 2.3.1.51). Catalysed by 1-acyl-sn-glycerol-3-phosphate acyltransferase: plsC (BHV28_17430).
  Glycerol => sn-Glycerol 3-phosphate. ATP + Glycerol <=> ADP + sn-Glycerol 3-phosphate (R00847, EC 2.7.1.30). Catalysed by glycerol kinase: glpK (BHV28_14490).
  Acyl phosphate + sn-Glycerol 3-phosphate => 1-Acyl-sn-glycerol 3-phosphate. Acyl phosphate + sn-Glycerol 3-phosphate <=> 1-Acyl-sn-glycerol 3-phosphate + Orthophosphate (R12241, EC 2.3.1.275). Catalysed by acyl phosphate:glycerol-3-phosphate acyltransferase: plsY (BHV28_06840).
  D-Glyceraldehyde <=> D-Glycerate. D-Glyceraldehyde + NAD+ + H2O <=> D-Glycerate + NADH + H+ (R01752, EC 1.2.1.3). Catalysed by aldehyde dehydrogenase (NAD+): BHV28_04780.
  D-Glycerate => 2-Phospho-D-glycerate. D-Glycerate + ATP <=> 2-Phospho-D-glycerate + ADP (R08572, EC 2.7.1.165). Catalysed by glycerate 2-kinase: BHV28_04920.
  Acyl-[acyl-carrier protein] => Acyl phosphate. Acyl-[acyl-carrier protein] + Orthophosphate <=> Acyl phosphate + Acyl-carrier protein (R12240, EC 2.3.1.274). Catalysed by phosphate acyltransferase: plsX (BHV28_07780).
